# Histidine metabolism - Thermochromatium tepidum
KEGG pathway ttp00340
Organism: Thermochromatium tepidum (Prokaryotes > Bacteria > other Gammaproteobacteria > Thermochromatium)
Projected from a reference pathway through KEGG orthologs, so not all of it need apply to this organism.
Class: Metabolism > Amino acid metabolism

## Histidine biosynthesis, PRPP => histidine (module M00026, complete in this genome)
Step 1: 5-Phospho-alpha-D-ribose 1-diphosphate <=> 1-(5-Phospho-D-ribosyl)-ATP. 1-(5-Phospho-D-ribosyl)-ATP + Diphosphate <=> ATP + 5-Phospho-alpha-D-ribose 1-diphosphate (R01071, EC 2.4.2.17). Catalysed by ATP phosphoribosyltransferase: E6P07_10665; ATP phosphoribosyltransferase regulatory subunit: E6P07_09635.
Step 2: 1-(5-Phospho-D-ribosyl)-ATP => Phosphoribosyl-AMP. 1-(5-Phospho-D-ribosyl)-ATP + H2O <=> Phosphoribosyl-AMP + Diphosphate (R04035, EC 3.6.1.31). Catalysed by phosphoribosyl-ATP pyrophosphohydrolase: E6P07_10295.
Step 3: Phosphoribosyl-AMP => 5-(5-Phospho-D-ribosylaminoformimino)-1-(5-phosphoribosyl)-imidazole-4-carboxamide. Phosphoribosyl-AMP + H2O <=> 5-(5-Phospho-D-ribosylaminoformimino)-1-(5-phosphoribosyl)-imidazole-4-carboxamide (R04037, EC 3.5.4.19). Catalysed by phosphoribosyl-AMP cyclohydrolase: hisI (E6P07_10300).
Step 4: 5-(5-Phospho-D-ribosylaminoformimino)-1-(5-phosphoribosyl)-imidazole-4-carboxamide <=> N-(5'-Phospho-D-1'-ribulosylformimino)-5-amino-1-(5''-phospho-D-ribosyl)-4-imidazolecarboxamide (R04640, EC 5.3.1.16). Catalysed by phosphoribosylformimino-5-aminoimidazole carboxamide ribotide isomerase: hisA (E6P07_10305).
Step 5: N-(5'-Phospho-D-1'-ribulosylformimino)-5-amino-1-(5''-phospho-D-ribosyl)-4-imidazolecarboxamide => D-erythro-1-(Imidazol-4-yl)glycerol 3-phosphate. N-(5'-Phospho-D-1'-ribulosylformimino)-5-amino-1-(5''-phospho-D-ribosyl)-4-imidazolecarboxamide + L-Glutamine <=> D-erythro-1-(Imidazol-4-yl)glycerol 3-phosphate + 1-(5'-Phosphoribosyl)-5-amino-4-imidazolecarboxamide + L-Glutamate (R04558, EC 4.3.2.10). Catalysed by imidazole glycerol-phosphate synthase: hisF (E6P07_07595).
Step 6: D-erythro-1-(Imidazol-4-yl)glycerol 3-phosphate => 3-(Imidazol-4-yl)-2-oxopropyl phosphate. D-erythro-1-(Imidazol-4-yl)glycerol 3-phosphate <=> 3-(Imidazol-4-yl)-2-oxopropyl phosphate + H2O (R03457, EC 4.2.1.19). Catalysed by imidazoleglycerol-phosphate dehydratase: hisB (E6P07_10310).
Step 7: 3-(Imidazol-4-yl)-2-oxopropyl phosphate <=> L-Histidinol phosphate. L-Histidinol phosphate + 2-Oxoglutarate <=> 3-(Imidazol-4-yl)-2-oxopropyl phosphate + L-Glutamate (R03243, EC 2.6.1.9). Catalysed by histidinol-phosphate aminotransferase: E6P07_10655, E6P07_07675.
Step 8: L-Histidinol phosphate => L-Histidinol. Reaction R03013. No gene is listed for this step.
Step 9: L-Histidinol => L-Histidinal. L-Histidinol + NAD+ <=> L-Histidinal + NADH + H+ (R03012, EC 1.1.1.23). Catalysed by histidinol dehydrogenase: hisD (E6P07_10660).
Step 10: L-Histidinal => L-Histidine. L-Histidinal + H2O + NAD+ <=> L-Histidine + NADH + H+ (R01163, EC 1.1.1.23). Catalysed by histidinol dehydrogenase: hisD.

## Further reactions
- L-Histidine => Hercynine. L-Histidine + 3 S-Adenosyl-L-methionine + H+ <=> Hercynine + 3 S-Adenosyl-L-homocysteine (R01169, EC 2.1.1.44). Catalysed by L-histidine Nalpha-methyltransferase: egtD (E6P07_03695).

## Modules complete in this genome
- Histidine biosynthesis, PRPP => histidine (M00026)
